# Amino acid metabolism > degradation > branched-chain amino acid > acyl-CoA dehydrogenase oxidation > ETF electron transfer flavoprotein heterodimer > subunit alpha

Organism: Daucus carota
Source: MapMan bin assignment (PLAZA 5.0)

Genes assigned to this bin (1):
- DCAR_010030

Identifier: 4.2.7.8.1.1
Parent bin: Amino acid metabolism > degradation > branched-chain amino acid > acyl-CoA dehydrogenase oxidation > ETF electron transfer flavoprotein heterodimer
